Folate Metabolism in Buchnera aphidicola Cinara pseudotaxifoliae BCipseudotaxifoliae
Subsystem of EMBL GEMs Buchnera aphidicola Cinara pseudotaxifoliae BCipseudotaxifoliae, a genome-scale metabolic model of Buchnera aphidicola Cinara pseudotaxifoliae BCipseudotaxifoliae. It holds 6 reactions and 2 genes.
The model file names no subsystems; reactions are grouped by the subsystem or pathway that their identifiers have in BiGG, VMH, KEGG or MetaCyc, so a group may be only a fragment of its pathway.

1. Dihydrofolate reductase
   7,8-Dihydrofolate + NADP+ <=> NADPH + Folate  (cytosol)

2. Formate-tetrahydrofolate ligase, EC 6.3.4.3
   ATP + Formate + 5,6,7,8-Tetrahydrofolate => 10-Formyltetrahydrofolate + ADP + Phosphate  (cytosol)

3. 5,10-methylenetetrahydrofolate reductase (NADH), EC 1.5.1.20
   2 H+ + 5,10-Methylenetetrahydrofolate + NADH => 5-Methyltetrahydrofolate + NAD+  (cytosol)
   Genes: WP_075474468.1

4. 5,10-methylenetetrahydrofolate reductase (NADH), EC 1.5.1.20
   H+ + 5,10-Methylenetetrahydrofolate + NADH => 5-Methyltetrahydrofolate + NAD+  (cytosol)
   Genes: WP_075474468.1

5. Aminomethyltransferase, EC 2.1.2.10
   5-Formyltetrahydrofolate + H+ => H2O + 5,10-Methenyltetrahydrofolate  (cytosol)

6. Tetrahydrofolate aminomethyltransferase, EC 2.1.2.10
   H2O + 5,10-Methenyltetrahydrofolate => 5-Formyltetrahydrofolate + H+  (cytosol)
   Genes: WP_075474673.1